(R,R)-butane-2,3-diol biosynthesis in Desulfolutivibrio sulfodismutans

Class: Polyol metabolism. Proteins placed by automatic annotation (unreviewed entries).

Sub-pathway: (R,R)-butane-2,3-diol from pyruvate
Step 2 of 3: acetolactate decarboxylase (EC 4.1.1.5). Genes: budA (G3N56_19335, A0A7K3NRR5)
  (2S)-2-acetolactate + H(+) = (R)-acetoin + CO2 [RHEA:21580]
